Glyoxylate and dicarboxylate metabolism in Arabidopsis thaliana
Subsystem of Path2Models BMID000000140799, a genome-scale metabolic model of Arabidopsis thaliana. It holds 25 reactions and 73 genes.
The model assigns no subsystems; reactions are grouped by the KEGG pathway of their KEGG reaction, so a group may be only a fragment of its pathway. Arrows are two-way because the pipeline did not curate directions.

- H2O + cis-aconitate(3-) <=> isocitrate(3-) in the intracellular. isocitrate hydro-lyase (cis-aconitate-forming) (EC 4.2.1.3), encoded by ACO3 or ACO2 or ACO1.
- isocitrate(3-) <=> succinate(2-) + glyoxylate in the intracellular. isocitrate glyoxylate-lyase (succinate-forming) (EC 4.1.3.1), encoded by ICL.
- L-serine + glyoxylate <=> glycine + 3-hydroxypyruvate in the intracellular. L-Serine:glyoxylate aminotransferase (EC 2.6.1.45), encoded by AGT or SHM6 or SHM7 or EDA36 or SHM4 or SHM3 or SHM1 or SHM2.
- (6R)-5,10-methylenetetrahydrofolate + H2O + glycine <=> L-serine + (6S)-5,6,7,8-tetrahydrofolate in the intracellular. 5,10-Methylenetetrahydrofolate:glycine hydroxymethyltransferase (EC 2.1.2.1), encoded by SHM6 or SHM7 or EDA36 or SHM4 or SHM3 or SHM1 or SHM2 or AT1G11860.
- H2O + 10-formyltetrahydrofolate(2-) <=> H(+) + formate + (6S)-5,6,7,8-tetrahydrofolate in the intracellular. 10-Formyltetrahydrofolate amidohydrolase (EC 3.5.1.10), encoded by AT4G17360 or AT5G47435.
- formamide + H2O <=> NH4(+) + formate in the intracellular. Formamide amidohydrolase (EC 3.5.1.49), encoded by AT4G37550 or AT4G37560.
- formate + NAD(+) <=> NADH(2-) + CO(2) in the intracellular. Formate:NAD+ oxidoreductase (EC 1.2.1.2), encoded by FDH.
- glycine + (6S)-5,6,7,8-tetrahydrofolate + NAD(+) <=> NADH(2-) + CO(2) + NH4(+) + (6R)-5,10-methylenetetrahydrofolate in the intracellular. glycine synthase (EC 1.4.4.2, 1.8.1.4, 2.1.2.10), encoded by AT1G32470 or AT2G35120 or GDCH or AT1G11860.
- H(+) + NADH(2-) + oxaloacetate <=> NAD(+) + (S)-malate in the intracellular. (S)-malate:NAD+ oxidoreductase (EC 1.1.1.299, 1.1.1.37, 1.1.1.38), encoded by c-NAD-MDH1 or mMDH1 or PMDH1 or mMDH2 or MDH or PMDH2 or c-NAD-MDH2 or c-NAD-MDH3.
- H2O + acetyl-CoA(4-) + glyoxylate <=> H(+) + CoA + (S)-malate in the intracellular. acetyl-CoA:glyoxylate C-acetyltransferase (thioester-hydrolysing, carboxymethyl-forming) (EC 2.3.3.9, 4.1.3.2), encoded by MLS.
- H(+) + NADH(2-) + 3-hydroxypyruvate <=> D-glycerate + NAD(+) in the intracellular. D-Glycerate:NAD+ 2-oxidoreductase (EC 1.1.1.26, 1.1.1.29, 1.1.1.79, 1.1.1.81), encoded by HPR or AT1G79870.
- H(+) + 3-phospho-D-glycerate + ADP <=> D-glycerate + ATP in the intracellular. ATP:(R)-glycerate 3-phosphotransferase (EC 2.7.1.31), encoded by AT1G80380.
- H(+) + 3-hydroxypyruvate + NADPH <=> D-glycerate + NADP(+) in the intracellular. D-Glycerate:NADP+ 2-oxidoreductase (EC 1.1.1.79, 1.1.1.81, 1.1.1.92), encoded by HPR or AT1G79870.
- H(+) + NADPH + glyoxylate <=> glycolate + NADP(+) in the intracellular. glycolate:NADP+ oxidoreductase (EC 1.1.1.26, 1.1.1.79), encoded by HAOX1 or HAOX2 or GOX2 or GOX1 or GOX3.
- hydrogen peroxide + glyoxylate <=> glycolate + dioxygen in the intracellular. Glycolate:oxygen 2-oxidoreductase (EC 1.1.3.-, 1.1.3.15), encoded by HAOX1 or HAOX2 or GOX2 or GOX1 or GOX3.
- H2O + 2-phosphonatoglycolate(3-) <=> glycolate + phosphate in the intracellular. 2-Phosphoglycolate phosphohydrolase (EC 3.1.3.18), encoded by PGLP1 or AT5G36790.
- H(+) + NADH(2-) + glyoxylate <=> glycolate + NAD(+) in the intracellular. Glycolate:NAD+ oxidoreductase (EC 1.1.1.26, 1.1.1.29, 1.1.1.79), encoded by HAOX1 or HAOX2 or GOX2 or GOX1 or GOX3.
- 2 H(+) + 3-phospho-D-glycerate + 2-phosphonatoglycolate(3-) <=> D-ribulose 1,5-bisphosphate(4-) + dioxygen in the intracellular. D-Ribulose 1,5-bisphosphate oxygenase (EC 4.1.1.-, 4.1.1.39), encoded by RBCS1A or RBCS3B or RBCS2B or RBCS1B or rbcL or AT2G32520.
- 2 H2O + dioxygen <=> 2 hydrogen peroxide in the intracellular. hydrogen-peroxide:hydrogen-peroxide oxidoreductase (EC 1.11.1.21, 1.11.1.6), encoded by CAT3 or CAT1 or CAT2.
- H(+) + L-glutamine zwitterion + ADP + phosphate <=> NH4(+) + ATP + L-glutamate in the intracellular. L-Glutamate:ammonia ligase (ADP-forming) (EC 6.3.1.2), encoded by GLN1;5 or GLN1.3 or GLN1;4 or GS2 or GSR 1.
- 2-oxoglutarate + glycine <=> glyoxylate + L-glutamate in the intracellular. Glycine:2-oxoglutarate aminotransferase (EC 2.6.1.4, 2.6.1.44), encoded by GGT1 or AOAT2 or AGT or AGT3 or PYD4 or AGT2.
- 2 H(+) + 2 reduced ferredoxin + 2-oxoglutarate + L-glutamine zwitterion <=> 2 oxidized ferredoxin + 2 L-glutamate in the intracellular. L-glutamate:ferredoxin oxidoreductase (transaminating) (EC 1.4.7.1), encoded by GLU2 or GLU1.
- H2O + cis-aconitate(3-) <=> citrate in the intracellular. citrate hydro-lyase (cis-aconitate-forming) (EC 4.2.1.3, 4.2.1.4), encoded by ACO3 or ACO2 or ACO1.
- H2O + acetyl-CoA(4-) + oxaloacetate <=> H(+) + CoA + citrate in the intracellular. acetyl-CoA:oxaloacetate C-acetyltransferase (thioester-hydrolysing) (EC 2.3.3.1, 2.3.3.3, 4.1.3.7), encoded by CSY3 or ATCS or CSY1 or CSY2 or CSY5 or ACLA-3 or ACLA-1 or ACLA-2 or ACLB-1 or ACLB-2.
- CoA + acetoacetyl-CoA(4-) <=> 2 acetyl-CoA(4-) in the intracellular. Acetyl-CoA:acetyl-CoA C-acetyltransferase (EC 2.3.1.16, 2.3.1.9), encoded by AACT1 or ACAT2.

Genes: ACO3, ACO2, ACO1, CSY3, ATCS, CSY1, CSY2, CSY5, ACLA-3, ACLA-1, ACLA-2, ACLB-1, ACLB-2, c-NAD-MDH1, mMDH1, PMDH1, mMDH2, MDH, PMDH2, c-NAD-MDH2, c-NAD-MDH3, AACT1, ACAT2, GLN1;5, GLN1.3, GLN1;4, GS2, GSR 1, AT1G80380, AGT, SHM6, SHM7, EDA36, SHM4, SHM3, SHM1, SHM2, HPR, AT1G79870, AT1G11860, GGT1, AOAT2, AGT3, PYD4, AGT2, MLS, ICL, AT4G37550, AT4G37560, AT4G17360, AT5G47435, HAOX1, HAOX2, GOX2, GOX1, GOX3, FDH, RBCS1A, RBCS3B, RBCS2B, RBCS1B, rbcL, AT2G32520, PGLP1, AT5G36790, AT1G32470, AT2G35120, GDCH, CAT3, CAT1, CAT2, GLU2, GLU1